Organism: Simiaoa sunii NSJ-8, genome GCF_014337175.1 (Clostridia); 11 of 11 orthologous groups of one pathway present.

- MurA, UDP-N-acetylglucosamine enolpyruvyl transferase (COG0766; EC 2.5.1.7): H9Q77_RS02345 (WP_118546624.1, 430 aa), H9Q77_RS05735 (WP_118693794.1, 425 aa)
- MurB, UDP-N-acetylmuramate dehydrogenase (COG0812; 1.3.1.98): H9Q77_RS01065 (WP_249326346.1, 301 aa)
- MurC, UDP-N-acetylmuramate-alanine ligase (COG0773; EC 6.3.2.8): H9Q77_RS13145 (WP_249325832.1, 465 aa)
- MurD, UDP-N-acetylmuramoylalanine-D-glutamate ligase (COG0771; EC 6.3.2.9): H9Q77_RS05725 (WP_249326795.1, 455 aa)
- MurE, UDP-N-acetylmuramyl tripeptide synthase (COG0769; EC 6.3.2.13): H9Q77_RS09840 (WP_249325360.1, 500 aa)
- MurF, UDP-N-acetylmuramyl pentapeptide synthase (COG0770; EC 6.3.2.10): H9Q77_RS03235 (WP_249326525.1, 525 aa)
- Rfe, UDP-N-acetylmuramyl pentapeptide phosphotransferase/UDP-N-acetylglucosamine-1-phosphate transferase (COG0472; EC 2.7.8.13): H9Q77_RS04315 (WP_022153559.1, 321 aa)
- MurG, UDP-N-acetylglucosamine:LPS N-acetylglucosamine transferase (COG0707; EC 2.4.1.227): H9Q77_RS03855 (WP_249326584.1, 379 aa), H9Q77_RS15575 (WP_148448998.1, 358 aa)
- MurI, Glutamate racemase (COG0796; EC 5.1.1.3): H9Q77_RS02165 (WP_249326453.1, 280 aa)
- DdlA, D-alanine-D-alanine ligase (COG1181; EC 6.3.2.4): H9Q77_RS03240 (WP_118547505.1, 393 aa)
- Alr, Alanine racemase (COG0787; EC 5.1.1.1): H9Q77_RS07775 (WP_249327070.1, 399 aa)

Pathway or system: Mureine biosynthesis.
